# External stimuli response > light > red/far red light > transcriptional regulator (PIF)

Organism: Oropetium thomaeum
Source: MapMan bin assignment (PLAZA 5.0)

Genes assigned to this bin (7):
Ot_Chr4_gn35378, Ot_Chr4_g07774, Ot_Chr10_g18212, Ot_Chr7_g22523, Ot_Chr3_g22956, Ot_Chr5_g15478, Ot_Chr4_g08394

Identifier: 26.1.1.7
Parent bin: External stimuli response > light > red/far red light
